Organism: Physcomitrium patens
Source: MapMan bin assignment (PLAZA 5.0)

Genes assigned to this bin (1):
- LOC112274671 (histone-binding protein MSI1)

MapMan bin: Chromatin organisation > post-translational histone modification > histone lysine methylation > class-I histone methyltransferase activities > PRC2 histone methylation complex > VRN/FIS/EMF core subcomplexes > component MSI1
Identifier: 12.3.3.2.1.1.1
Parent bin: Chromatin organisation > post-translational histone modification > histone lysine methylation > class-I histone methyltransferase activities > PRC2 histone methylation complex > VRN/FIS/EMF core subcomplexes
